L-proline biosynthesis in Leishmania enriettii

Class: Amino-acid biosynthesis. Proteins placed by automatic annotation (unreviewed entries).

Sub-pathway: L-glutamate 5-semialdehyde from L-glutamate
Step 2 of 2: glutamate-5-semialdehyde dehydrogenase (EC 1.2.1.41). Genes: CUR178_02457 (A0A836H575)
  L-glutamate 5-semialdehyde + phosphate + NADP(+) = L-glutamyl 5-phosphate + NADPH + H(+) [RHEA:19541]

Sub-pathway: L-proline from L-glutamate 5-semialdehyde
Step 1 of 1: pyrroline-5-carboxylate reductase (EC 1.5.1.2). Genes: CUR178_07877 (A0A836HG72)
  L-proline + NAD(+) = (S)-1-pyrroline-5-carboxylate + NADH + 2 H(+) [RHEA:14105]
  L-proline + NADP(+) = (S)-1-pyrroline-5-carboxylate + NADPH + 2 H(+) [RHEA:14109]
